One subsystem of Pfuscoglaucum (Penicillium-GEMs), a genome-scale metabolic model of Penicillium fuscoglaucum: 10 reactions.
The model file names no subsystems; reactions are grouped by the subsystem or pathway that their identifiers have in BiGG, VMH, KEGG or MetaCyc, so a group may be only a fragment of its pathway.

1. artificial protein synthesis (included for connectivity)
   a glycyl-[tRNAgly] [CCO-CYTOSOL] + an L-alanyl-[tRNAala] [CCO-CYTOSOL] + an L-arginyl-[tRNAarg] [CCO-CYTOSOL] + an L-asparaginyl-[tRNAasn] [CCO-CYTOSOL] + an L-aspartyl-[tRNAAsn] [CCO-CYTOSOL] + an L-cysteinyl-[tRNAcys] [CCO-CYTOSOL] + an L-glutaminyl-[tRNAgln] [CCO-CYTOSOL] + an L-glutamyl-[tRNAGlu] [CCO-CYTOSOL] + an L-histidyl-[tRNAhis] [CCO-CYTOSOL] + an L-isoleucyl-[tRNAile] [CCO-CYTOSOL] + an L-leucyl-[tRNAleu] [CCO-CYTOSOL] + an L-lysyl-[tRNAlys] [CCO-CYTOSOL] + an L-methionyl-[elongator tRNAmet] [CCO-CYTOSOL] + an L-phenylalanyl-[tRNAphe] [CCO-CYTOSOL] + an L-prolyl-[tRNApro] [CCO-CYTOSOL] + an L-seryl-[tRNAser] [CCO-CYTOSOL] + an L-threonyl-[tRNAthr] [CCO-CYTOSOL] + an L-tryptophanyl-[tRNAtrp] [CCO-CYTOSOL] + an L-tyrosyl-[tRNAtyr] [CCO-CYTOSOL] + an L-valyl-[tRNAval] [CCO-CYTOSOL] + an L-asparaginyl-[tRNAasn] [CCO-MIT-LUM] + an L-aspartyl-[tRNAAsn] [CCO-MIT-LUM] + an L-glutaminyl-[tRNAgln] [CCO-MIT-LUM] + an L-glutamyl-[tRNAGlu] [CCO-MIT-LUM] + an L-isoleucyl-[tRNAile] [CCO-MIT-LUM] + an L-methionyl-[elongator tRNAmet] [CCO-MIT-LUM] + an L-threonyl-[tRNAthr] [CCO-MIT-LUM] + an L-tryptophanyl-[tRNAtrp] [CCO-MIT-LUM] + an L-tyrosyl-[tRNAtyr] [CCO-MIT-LUM] + an N-formyl-L-methionyl-[initiator tRNAmet] [CCO-MIT-LUM] => ARTPROT CCO-CYTOSOL no name [CCO-CYTOSOL] + 20 transfer RNA [CCO-CYTOSOL] + 10 part of biomass [CCO-CYTOSOL]

2. protein formation (mmol/g)
   0.5252 glycine + 0.6473 L-alanine + 0.4722 L-arginine + 0.2958 L-asparagine + 0.4409 L-aspartate + 0.1059 L-cysteine + 0.4753 L-glutamate + 0.32 L-glutamine + 0.1967 L-histidine + 0.4091 L-isoleucine + 0.7147 L-leucine + 0.3626 L-lysine + 0.1766 L-methionine + 0.3003 L-phenylalanine + 0.4708 L-proline + 0.6581 L-serine + 0.4748 L-threonine + 0.1197 L-tryptophan + 0.2207 L-tyrosine + 0.4778 L-valine => part of biomass  (CCO-CYTOSOL)

3. biomass formation
   0.04 part of biomass + 0.25 part of biomass + 0.0001 part of biomass + 0.01 part of biomass + 104 H2O + 0.45 part of biomass + 0.08 part of biomass + 0.035 part of biomass => biomass  (CCO-CYTOSOL)

4. amino acid pool (mmol/g)
   0.25719 glycine + 0.04822 L-2-aminoadipate + 1.0449 L-alanine + 0.20897 L-arginine + 0.27327 L-asparagine + 0.46616 L-aspartate + 0.04019 L-cysteine + 2.0415 L-glutamate + 1.3342 L-glutamine + 0.22504 L-histidine + 0.10448 L-isoleucine + 0.1286 L-leucine + 0.17682 L-lysine + 0.04019 L-methionine + 0.04019 L-phenylalanine + 0.41392 L-proline + 0.37775 L-serine + 0.24916 L-threonine + 0.01607 L-tryptophan + 0.04822 L-tyrosine + 0.1286 L-valine => part of biomass  (CCO-CYTOSOL)

5. DNA formation (mmol/g)
   0.8005 dAMP + 0.7313 dCMP + 0.7313 dGMP + 0.8005 dTMP => part of biomass  (CCO-CYTOSOL)

6. cofactor pool
   biotin [CCO-CYTOSOL] + CoA [CCO-CYTOSOL] + NADH [CCO-CYTOSOL] + NADPH [CCO-CYTOSOL] + siroheme [CCO-CYTOSOL] + a tetrahydrofolate [CCO-CYTOSOL] + thiamine diphosphate [CCO-CYTOSOL] + FAD [CCO-MIT-LUM] + Folates [CCO-MIT-LUM] + CPD-13734_CCO-MIT-LUM no name [CCO-MIT-LUM] + UBIQUINOL-30_CCO-CYTOSOL [CCO-CYTOSOL] => part of biomass [CCO-CYTOSOL]

7. ATP maintenance
   4.14 ATP + 4.14 H2O => 4.14 ADP + 4.14 phosphate  (CCO-CYTOSOL)

8. RNA formation (mmol/g)
   0.79 AMP + 7.44 ATP + 0.61 CMP + 0.89 GMP + 0.81 UMP => part of biomass  (CCO-CYTOSOL)

9. cell wall and storage formation (mmol/g)
   0.1652 alpha,alpha-trehalose + 0.3304 GDP-alpha-D-mannose + 0.8261 UDP-alpha-D-galactose + 2.8088 UDP-alpha-D-glucose + 1.5421 UDP-N-acetyl-alpha-D-glucosamine => part of biomass + 0.3304 GDP + 5.177 UDP  (CCO-CYTOSOL)

10. phospholipid formation (mmol/g)
   0.04314 a cardiolipin + 0.3783 a phosphatidylcholine + 0.85994 an L-1-phosphatidylethanolamine + 0.00887 a 3-O-sn-phosphatidyl-L-serine => part of biomass  (CCO-CYTOSOL)

Subsystem: Formation of biomass